L-valine degradation in Cervus elaphus hippelaphus

Class: Amino-acid degradation. Proteins placed by automatic annotation (unreviewed entries).

Member: 3-hydroxyisobutyryl-CoA hydrolase (EC 3.1.2.4). Genes: Celaphus_00015647 (A0A212C1C0)
  3-hydroxy-2-methylpropanoyl-CoA + H2O = 3-hydroxy-2-methylpropanoate + CoA + H(+) [RHEA:20888]
